Urate degradation in Actinoplanes awajinensis subsp. mycoplanecinus

Class: Purine metabolism. Proteins placed by automatic annotation (unreviewed entries).

Sub-pathway: (S)-allantoin from urate
Step 1 of 3: factor independent urate hydroxylase (EC 1.7.3.3). Genes: ADL15_19735 (A0A124GAM8)
  urate + O2 + H2O = 5-hydroxyisourate + H2O2 [RHEA:21368]
